Pathway: Glycolysis / Gluconeogenesis - Cavenderia fasciculata (cellular slime mold)
KEGG pathway dfa00010
Organism: Cavenderia fasciculata (cellular slime mold) (Eukaryotes > Protists > Amoebozoa > Dictyostelia)
Derived from the reference map by orthology, which does not show that the pathway is active here.
Class: Metabolism > Carbohydrate metabolism

Glycolysis is the process of converting glucose into pyruvate and generating small amounts of ATP (energy) and NADH (reducing power). It is a central pathway that produces important precursor metabolites: six-carbon compounds of glucose-6P and fructose-6P and three-carbon compounds of glycerone-P, glyceraldehyde-3P, glycerate-3P, phosphoenolpyruvate, and pyruvate. Acetyl-CoA, another important precursor metabolite, is produced by oxidative decarboxylation of pyruvate. When the enzyme genes of this pathway are examined in completely sequenced genomes, the reaction steps of three-carbon compounds from glycerone-P to pyruvate form a conserved core module, which is found in almost all organisms and which sometimes contains operon structures in bacterial genomes. Gluconeogenesis is a synthesis pathway of glucose from noncarbohydrate precursors. It is essentially a reversal of glycolysis with minor variations of alternative paths.

Gluconeogenesis, oxaloacetate => fructose-6P (module M00003, complete in this genome):
Step 1: Oxaloacetate => Phosphoenolpyruvate. GTP + Oxaloacetate <=> GDP + Phosphoenolpyruvate + CO2 (R00431, EC 4.1.1.32). Catalysed by phosphoenolpyruvate carboxykinase (GTP): DFA_02056. Alternatively: ITP + Oxaloacetate <=> IDP + Phosphoenolpyruvate + CO2 (R00726, EC 4.1.1.32). Catalysed by phosphoenolpyruvate carboxykinase (GTP): DFA_02056. Alternatively: ATP + Oxaloacetate <=> ADP + Phosphoenolpyruvate + CO2 (R00341, EC 4.1.1.49). Catalysed by phosphoenolpyruvate carboxykinase (ATP): pckA (DFA_04463).
Step 2: Phosphoenolpyruvate <=> 2-Phospho-D-glycerate. 2-Phospho-D-glycerate <=> Phosphoenolpyruvate + H2O (R00658, EC 4.2.1.11). Catalysed by enolase 1/2/3: enoA (DFA_06463).
Step 3: 2-Phospho-D-glycerate <=> 3-Phospho-D-glycerate (R01518, EC 5.4.2.11). Catalysed by 2,3-bisphosphoglycerate-dependent phosphoglycerate mutase: gpmA (DFA_06979).
Step 4: 3-Phospho-D-glycerate <=> 3-Phospho-D-glyceroyl phosphate. ATP + 3-Phospho-D-glycerate <=> ADP + 3-Phospho-D-glyceroyl phosphate (R01512, EC 2.7.2.3). Catalysed by phosphoglycerate kinase: DFA_08336, pgkA (DFA_08337).
Step 5: 3-Phospho-D-glyceroyl phosphate <=> D-Glyceraldehyde 3-phosphate. D-Glyceraldehyde 3-phosphate + Orthophosphate + NAD+ <=> 3-Phospho-D-glyceroyl phosphate + NADH + H+ (R01061, EC 1.2.1.12). Catalysed by glyceraldehyde 3-phosphate dehydrogenase (phosphorylating): gpdA (DFA_09984).
Step 6: D-Glyceraldehyde 3-phosphate <=> Glycerone phosphate (R01015, EC 5.3.1.1). Catalysed by triosephosphate isomerase (TIM): tpiA (DFA_02226).
Step 7: Glycerone phosphate + D-Glyceraldehyde 3-phosphate <=> D-Fructose 1,6-bisphosphate. D-Fructose 1,6-bisphosphate <=> Glycerone phosphate + D-Glyceraldehyde 3-phosphate (R01068, EC 4.1.2.13). Catalysed by fructose-bisphosphate aldolase, class I: fba (DFA_11720).
Step 8: D-Fructose 1,6-bisphosphate => D-Fructose 6-phosphate. D-Fructose 1,6-bisphosphate + H2O <=> D-Fructose 6-phosphate + Orthophosphate (R00762, EC 3.1.3.11). Catalysed by fructose-1,6-bisphosphatase I: fbp (DFA_05419).

Glycolysis (Embden-Meyerhof pathway), glucose => pyruvate (module M00001, complete in this genome):
Step 1: alpha-D-Glucose => alpha-D-Glucose 6-phosphate. ATP + alpha-D-Glucose <=> ADP + alpha-D-Glucose 6-phosphate (R01786, EC 2.7.1.2). Catalysed by glucokinase: DFA_01476.
Step 2: alpha-D-Glucose 6-phosphate <=> D-Fructose 6-phosphate (R13199, EC 5.3.1.9). Catalysed by glucose-6-phosphate isomerase: gpi (DFA_02894).
Step 3: D-Fructose 6-phosphate => D-Fructose 1,6-bisphosphate. ATP + D-Fructose 6-phosphate <=> ADP + D-Fructose 1,6-bisphosphate (R00756, EC 2.7.1.11). Catalysed by 6-phosphofructokinase 1: pfkA (DFA_01658).
Step 4: D-Fructose 1,6-bisphosphate <=> Glycerone phosphate + D-Glyceraldehyde 3-phosphate. Reaction R01068 (fba), as in step 7 of module M00003.
Step 5: Glycerone phosphate <=> D-Glyceraldehyde 3-phosphate. Reaction R01015 (tpiA), as in step 6 of module M00003.
Step 6: D-Glyceraldehyde 3-phosphate <=> 3-Phospho-D-glyceroyl phosphate. Reaction R01061 (gpdA), as in step 5 of module M00003.
Step 7: 3-Phospho-D-glyceroyl phosphate <=> 3-Phospho-D-glycerate. Reaction R01512 (DFA_08336, pgkA), as in step 4 of module M00003.
Step 8: 3-Phospho-D-glycerate <=> 2-Phospho-D-glycerate. Reaction R01518 (gpmA), as in step 3 of module M00003.
Step 9: 2-Phospho-D-glycerate <=> Phosphoenolpyruvate. Reaction R00658 (enoA), as in step 2 of module M00003.
Step 10: Phosphoenolpyruvate => Pyruvate. ATP + Pyruvate <=> ADP + Phosphoenolpyruvate (R00200, EC 2.7.1.40). Catalysed by pyruvate kinase: pyk (DFA_01601).

Pyruvate oxidation, pyruvate => acetyl-CoA (module M00307, complete in this genome):
Step 1: Pyruvate + Thiamin diphosphate => 2-(alpha-Hydroxyethyl)thiamine diphosphate. Pyruvate + Thiamin diphosphate <=> 2-(alpha-Hydroxyethyl)thiamine diphosphate + CO2 (R00014, EC 1.2.4.1). Catalysed by pyruvate dehydrogenase E1 component subunit alpha: pdhA (DFA_10174); pyruvate dehydrogenase E1 component subunit beta: pdhB (DFA_04400).
Step 2: 2-(alpha-Hydroxyethyl)thiamine diphosphate + Enzyme N6-(lipoyl)lysine <=> [Dihydrolipoyllysine-residue acetyltransferase] S-acetyldihydrolipoyllysine + Thiamin diphosphate (R03270, EC 1.2.4.1). Catalysed by pyruvate dehydrogenase E1 component subunit alpha: pdhA; pyruvate dehydrogenase E1 component subunit beta: pdhB.
Step 3: [Dihydrolipoyllysine-residue acetyltransferase] S-acetyldihydrolipoyllysine <=> Acetyl-CoA + Enzyme N6-(dihydrolipoyl)lysine. Acetyl-CoA + Enzyme N6-(dihydrolipoyl)lysine <=> CoA + [Dihydrolipoyllysine-residue acetyltransferase] S-acetyldihydrolipoyllysine (R02569, EC 2.3.1.12). Catalysed by pyruvate dehydrogenase E2 component (dihydrolipoyllysine-residue acetyltransferase): pdhC (DFA_05321).
Alternative to steps 1-3: Pyruvate => Acetyl-CoA. Pyruvate + CoA + NAD+ <=> Acetyl-CoA + CO2 + NADH + H+ (R00209, EC 1.2.1.104). Catalysed by pyruvate dehydrogenase E1 component subunit alpha: pdhA; pyruvate dehydrogenase E1 component subunit beta: pdhB; dihydrolipoyl dehydrogenase: lpd (DFA_06091), DFA_06299; pyruvate dehydrogenase E2 component (dihydrolipoyllysine-residue acetyltransferase): pdhC.
Step 4: Enzyme N6-(dihydrolipoyl)lysine <=> Enzyme N6-(lipoyl)lysine. Enzyme N6-(dihydrolipoyl)lysine + NAD+ <=> Enzyme N6-(lipoyl)lysine + NADH + H+ (R07618, EC 1.8.1.4). Catalysed by dihydrolipoyl dehydrogenase: lpd, DFA_06299.

Further reactions:
beta-D-Glucose => beta-D-Glucose 6-phosphate. ATP + beta-D-Glucose <=> ADP + beta-D-Glucose 6-phosphate (R01600, EC 2.7.1.2). Catalysed by glucokinase: DFA_01476.
alpha-D-Glucose 6-phosphate <=> beta-D-Glucose 6-phosphate (R02739, EC 5.1.3.15, 5.3.1.9). Catalysed by glucose-6-phosphate 1-epimerase: DFA_00040; glucose-6-phosphate isomerase: gpi.
alpha-D-Glucose 6-phosphate <=> beta-D-Fructose 6-phosphate (R02740, EC 5.3.1.9). Catalysed by glucose-6-phosphate isomerase: gpi.
2,3-Bisphospho-D-glycerate => 2-Phospho-D-glycerate. 2,3-Bisphospho-D-glycerate + H2O <=> 2-Phospho-D-glycerate + Orthophosphate (R09532, EC 3.1.3.80). Catalysed by multiple inositol-polyphosphate phosphatase / 2,3-bisphosphoglycerate 3-phosphatase: DFA_01730.
Acetate => Acetyl-CoA. ATP + Acetate + CoA <=> AMP + Diphosphate + Acetyl-CoA (R00235, EC 6.2.1.1). Catalysed by acetyl-CoA synthetase: DFA_01124, acsA (DFA_05832).
Acetaldehyde <=> Acetate. Acetaldehyde + NAD+ + H2O <=> Acetate + NADH + H+ (R00710, EC 1.2.1.3). Catalysed by aldehyde dehydrogenase (NAD+): hydA (DFA_06161), DFA_08266; aldehyde dehydrogenase family 7 member A1: DFA_02437.
Acetaldehyde <=> Acetate. Acetaldehyde + NADP+ + H2O <=> Acetate + NADPH + H+ (R00711, EC 1.2.1.5). Catalysed by aldehyde dehydrogenase (NAD(P)+): comG (DFA_09276).
Ethanol <=> Acetaldehyde. Ethanol + NAD+ <=> Acetaldehyde + NADH + H+ (R00754, EC 1.1.1.1). Catalysed by S-(hydroxymethyl)glutathione dehydrogenase / alcohol dehydrogenase: adh5 (DFA_11040).
D-Glucose 1-phosphate <=> alpha-D-Glucose 6-phosphate (R00959, EC 5.4.2.2). Catalysed by phosphoglucomutase: pgmB (DFA_03821), pgmA (DFA_05075).

Compounds on the reference map, across all species:
Pyruvate; Acetyl-CoA; D-Glucose; Acetate; Oxaloacetate; Thiamin diphosphate; Phosphoenolpyruvate; Acetaldehyde; D-Fructose 6-phosphate; D-Glucose 1-phosphate; Glycerone phosphate; D-Glyceraldehyde 3-phosphate; (S)-Lactate; 3-Phospho-D-glycerate; beta-D-Glucose; 3-Phospho-D-glyceroyl phosphate; alpha-D-Glucose; D-Fructose 1,6-bisphosphate; Ethanol; 2-Phospho-D-glycerate; alpha-D-Glucose 6-phosphate; 2,3-Bisphospho-D-glycerate; beta-D-Glucose 6-phosphate; Salicin; 2-(alpha-Hydroxyethyl)thiamine diphosphate; Arbutin; Arbutin 6-phosphate; Salicin 6-phosphate; Enzyme N6-(lipoyl)lysine; Enzyme N6-(dihydrolipoyl)lysine; [Dihydrolipoyllysine-residue acetyltransferase] S-acetyldihydrolipoyllysine

Modules complete in this genome:
Glycolysis, core module involving three-carbon compounds (M00002)
Gluconeogenesis, oxaloacetate => fructose-6P (M00003)
Glycolysis (Embden-Meyerhof pathway), glucose => pyruvate (M00001)
Pyruvate oxidation, pyruvate => acetyl-CoA (M00307)

Related pathways:
Citrate cycle (TCA cycle); Pentose phosphate pathway; Starch and sucrose metabolism; Pyruvate metabolism; Propanoate metabolism; Carbon fixation in photosynthetic organisms
